A KEGG organism pathway
Organism: Agromyces archimandritae (Prokaryotes > Bacteria > Actinomycetota > Agromyces)
Genes are placed on KEGG's reference pathway by orthology. The organism may not use every step.

Genes
- G127AT_09440: Ku protein [K10979]
- ligD (G127AT_01595): non-homologous end-joining DNA ligase [K01971; EC 6.5.1.1]
- G127AT_09445: ATP-dependent DNA ligase [K01971; EC 6.5.1.1]

The pathway described above: Non-homologous end-joining - Agromyces archimandritae
KEGG pathway aarc03450
Class: Genetic Information Processing > Replication and repair
